A KEGG organism pathway
Organism: Microbacterium oryzae (Prokaryotes > Bacteria > Actinomycetota > Microbacterium)
The steps and any description are KEGG's general ones. This genome's genes are matched to them by orthology.

## Genes
  fliE (D7D94_01740): flagellar hook-basal body complex protein FliE [K02408]
  fliF (D7D94_01745): flagellar M-ring protein FliF [K02409]
  fliG (D7D94_01750): flagellar motor switch protein FliG [K02410]
  D7D94_01755: hypothetical protein [K02411]
  D7D94_01760: FliI/YscN family ATPase [K02412; EC 7.4.2.8]
  D7D94_01765: hypothetical protein [K02413]
  D7D94_01775: flagellar hook-length control protein FliK [K02414]
  D7D94_01805: hypothetical protein [K02416]
  D7D94_01810: hypothetical protein [K02417]
  D7D94_01815: hypothetical protein [K02418]
  fliP (D7D94_01820): flagellar biosynthetic protein FliP [K02419]
  fliQ (D7D94_01825): flagellar biosynthetic protein FliQ [K02420]
  D7D94_01830: type III secretion protein [K02421]
  flhA (D7D94_01840): flagellar type III secretion system protein FlhA [K02400]
  D7D94_01835: EscU/YscU/HrcU family type III secretion system export apparatus switch protein [K02401]
  D7D94_01730: flagellar biosynthesis protein FlgB [K02387]
  D7D94_01735: flagellar basal-body rod protein FlgC [K02388]
  D7D94_01780: flagellar hook capping protein [K02389]
  flgF (D7D94_01785): flagellar basal-body rod protein FlgF [K02390]
  flgK (D7D94_01850): flagellar hook-associated protein FlgK [K02396]
  flgL (D7D94_01855): flagellar hook-associated protein 3 [K02397]
  D7D94_01710: flagellin [K02406]
  D7D94_01715: hypothetical protein [K02407]
  fliS (D7D94_01720): flagellar export chaperone FliS [K02422]
  D7D94_01795: motility protein
  D7D94_02085: RNA polymerase sigma factor [K03086]
  D7D94_01705: sigma-70 family RNA polymerase sigma factor [K02405]
  D7D94_01865: flagellar biosynthesis protein FliA [K02405]

This pathway is Flagellar assembly - Microbacterium oryzae.
KEGG pathway moj02040
Class: Cellular Processes > Cell motility
